Glyoxylate and dicarboxylate metabolism - Williamsoniiplasma luminosum
KEGG pathway elj00630
Organism: Williamsoniiplasma luminosum (Prokaryotes > Bacteria > Mycoplasmatota > Williamsoniiplasma)
Genes are placed on KEGG's reference pathway by orthology. The organism may not use every step.
Class: Metabolism > Carbohydrate metabolism

Reactions
Glycine => L-Serine. 5,10-Methylenetetrahydrofolate + Glycine + H2O <=> Tetrahydrofolate + L-Serine (R00945, EC 2.1.2.1). Catalysed by glycine hydroxymethyltransferase: glyA (ELUMI_v1c01070).
Glycine => Ammonia. Glycine + Tetrahydrofolate + NAD+ <=> 5,10-Methylenetetrahydrofolate + Ammonia + CO2 + NADH + H+ (R01221, EC 1.4.1.27). Catalysed by dihydrolipoyl dehydrogenase: pdhD (ELUMI_v1c00050).
